A KEGG organism pathway
Organism: Delftia acidovorans (Prokaryotes > Bacteria > Betaproteobacteria > Delftia)
Projected from a reference pathway through KEGG orthologs, so not all of it need apply to this organism.

Reactions
- D-Glucose 1-phosphate => dTDP-glucose. dTTP + D-Glucose 1-phosphate <=> Diphosphate + dTDP-glucose (R02328, EC 2.7.7.24). Catalysed by glucose-1-phosphate thymidylyltransferase: Daci_1277.
- dTDP-glucose => dTDP-4-oxo-6-deoxy-D-glucose. dTDP-glucose <=> dTDP-4-oxo-6-deoxy-D-glucose + H2O (R06513, EC 4.2.1.46). Catalysed by dTDP-glucose 4,6-dehydratase: Daci_1275.

The pathway described above: Acarbose and validamycin biosynthesis - Delftia acidovorans
KEGG pathway dac00525
Class: Metabolism > Biosynthesis of other secondary metabolites
